Organism: Mus musculus (translated from human by orthology)
Evidence: text mining, prediction, high-throughput screens or automatic expansion of pathway diagrams; not curated as such by hand

Text-mined or predicted regulation:
Pou1f1 (Pituitary-specific positive transcription factor 1) induces transcription of [this gene product] [ExTRI, GEREDB; PMID 10207037, 10429879, 10465288, 11875102, 16326834, 17536003, 20381582, 21044116, 8625613]
Tp53 (Cellular tumor antigen p53) induces transcription of [this gene product] [ExTRI; PMID 10529175, 11852084, 24297337, 24737129]
Ahr induces transcription of [this gene product] [ExTRI; PMID 10561076, 14678789, 18086832]
Ar (Androgen receptor) induces transcription of [this gene product] [ExTRI; PMID 1428232, 19533338]
Cebpb (CCAAT/enhancer-binding protein beta) induces transcription of [this gene product] [ExTRI; PMID 15299028, 22074460]
Rara (Retinoic acid receptor alpha) induces transcription of [this gene product] [ExTRI; PMID 12645859, 8625613]
Apex1 (DNA repair nuclease/redox regulator APEX1) induces transcription of [this gene product] [ExTRI; PMID 24297337]
Bcl6 (B-cell lymphoma 6 protein homolog) induces transcription of [this gene product] [ExTRI; PMID 17404575]
Bmal1 (Basic helix-loop-helix ARNT-like protein 1) induces transcription of [this gene product] [ExTRI; PMID 18332112]
Cxxc1 (CXXC-type zinc finger protein 1) induces transcription of [this gene product] [ExTRI; PMID 19207817]
Egr1 (Early growth response protein 1) induces transcription of [this gene product] [ExTRI, PAZAR, DoRothEA confidence D; PMID 19557503]
Elf1 (ETS-related transcription factor Elf-1) induces transcription of [this gene product] [ExTRI; PMID 23534406]
Epas1 (Endothelial PAS domain-containing protein 1) induces transcription of [this gene product] [ExTRI; PMID 12824304]
Ezh2 (Histone-lysine N-methyltransferase EZH2) induces transcription of [this gene product] [ExTRI; PMID 23918806]
Foxp3 (Forkhead box protein P3) induces transcription of [this gene product] [ExTRI; PMID 18832697]
Hand1 (Heart- and neural crest derivatives-expressed protein 1) induces transcription of [this gene product] [ExTRI; PMID 9032280]
Hif3a (Hypoxia-inducible factor 3-alpha) represses transcription of [this gene product] [ExTRI; PMID 12824304]
Hoxa10 (Homeobox protein Hox-A10) induces transcription of [this gene product] [ExTRI; PMID 24037888]
Id1 (DNA-binding protein inhibitor ID-1) induces transcription of [this gene product] [ExTRI; PMID 11840324]
Irf1 (Interferon regulatory factor 1) induces transcription of [this gene product] [ExTRI; PMID 18395009]
Jun (Transcription factor Jun) induces transcription of [this gene product] [ExTRI; PMID 10352021]
Junb (Transcription factor JunB) induces transcription of [this gene product] [ExTRI; PMID 17370299]
Kdm5b (Lysine-specific demethylase 5B) induces transcription of [this gene product] [ExTRI; PMID 23970103]
Kmt2b induces transcription of [this gene product] [ExTRI; PMID 22713656]
Myc (Myc proto-oncogene protein) induces transcription of [this gene product] [ExTRI; PMID 1321271]
Nr2c1 (Nuclear receptor subfamily 2 group C member 1) induces transcription of [this gene product] [ExTRI; PMID 18155158]
Nrg1 induces transcription of [this gene product] [ExTRI; PMID 17521572]
Pax3 induces transcription of [this gene product] [ExTRI; PMID 19878288]
Prdm1 (PR domain zinc finger protein 1) induces transcription of [this gene product] [ExTRI; PMID 23162130]
Prox1 (Prospero homeobox protein 1) induces transcription of [this gene product] [ExTRI; PMID 20558617]
Snai1 (Zinc finger protein SNAI1) induces transcription of [this gene product] [ExTRI; PMID 12761851]
Spi1 (Transcription factor PU.1) induces transcription of [this gene product] [ExTRI; PMID 23534406]
Tfam (Transcription factor A, mitochondrial) induces transcription of [this gene product] [ExTRI; PMID 10799324]
Tfcp2 (Alpha-globin transcription factor CP2) induces transcription of [this gene product] [ExTRI; PMID 19207817]
Thrb (Thyroid hormone receptor beta) induces transcription of [this gene product] [ExTRI; PMID 17090972]
Wt1 induces transcription of [this gene product] [ExTRI; PMID 9366517]
Zbtb7a (Zinc finger and BTB domain-containing protein 7A) induces transcription of [this gene product] [ExTRI; PMID 19723341]
Transcription factors without a cited paper, each regulates transcription of [this gene product]: Cebpa, Ctcf, Fos, Foxa1, Mitf, Sox2, Tfap2c [PAZAR, DoRothEA confidence D]; Thap1 [ReMap, DoRothEA confidence D]

Target: Ghrhr
Identifier: P32082
Protein name: Growth hormone-releasing hormone receptor